# Lysine degradation - Cellulophaga omnivescoria
KEGG pathway comn00310
Organism: Cellulophaga omnivescoria (Prokaryotes > Bacteria > Bacteroidota > Cellulophaga)
The steps and any description are KEGG's general ones. This genome's genes are matched to them by orthology.
Only part of this genome's gene assignments is listed here.
Class: Metabolism > Amino acid metabolism

Reactions:
  5-Oxopentanoate <=> Glutarate. 5-Oxopentanoate + NAD+ + H2O <=> Glutarate + NADH + H+ (R02401, EC 1.2.1.20). Catalysed by succinate-semialdehyde dehydrogenase / glutarate-semialdehyde dehydrogenase: PBN93_07730, PBN93_08940, PBN93_12420.
  Acetoacetyl-CoA => Acetyl-CoA. 2 Acetyl-CoA <=> CoA + Acetoacetyl-CoA (R00238, EC 2.3.1.9). Catalysed by acetyl-CoA C-acetyltransferase: PBN93_12135.
  L-2-Aminoadipate 6-semialdehyde <=> L-2-Aminoadipate (R13037). Catalysed by L-aminoadipate-semialdehyde dehydrogenase: PBN93_05550.
  [Dihydrolipoyllysine-residue succinyltransferase] S-glutaryldihydrolipoyllysine => Glutaryl-CoA. Glutaryl-CoA + Enzyme N6-(dihydrolipoyl)lysine <=> CoA + [Dihydrolipoyllysine-residue succinyltransferase] S-glutaryldihydrolipoyllysine (R02571, EC 2.3.1.61). Catalysed by 2-oxoglutarate dehydrogenase E2 component (dihydrolipoamide succinyltransferase): PBN93_02455, odhB (PBN93_09015).
  Enzyme N6-(dihydrolipoyl)lysine => Enzyme N6-(lipoyl)lysine. Enzyme N6-(dihydrolipoyl)lysine + NAD+ <=> Enzyme N6-(lipoyl)lysine + NADH + H+ (R07618, EC 1.8.1.4). Catalysed by dihydrolipoyl dehydrogenase: lpdA (PBN93_00945), lpdA (PBN93_15145).
  4-Trimethylammoniobutanal => 4-Trimethylammoniobutanoate. 4-Trimethylammoniobutanal + NAD+ + H2O <=> 4-Trimethylammoniobutanoate + NADH + H+ (R03283, EC 1.2.1.3). Catalysed by aldehyde dehydrogenase (NAD+): PBN93_07790.
